Organism: Homo sapiens

Predicted complexes listed under this subunit:
- MTFR2, [this subunit] [hu.MAP3]

Subunit: GABBR1